EMBL GEMs Methylomicrobium buryatense 5G: Putative Transporters
Organism: Methylomicrobium buryatense 5G
3 reactions and 1 gene.
The model file names no subsystems; reactions are grouped by the subsystem or pathway that their identifiers have in BiGG, VMH, KEGG or MetaCyc, so a group may be only a fragment of its pathway.

- Cyanate [extracellular space] + H+ [extracellular space] -> Cyanate [cytosol] + H+ [cytosol]. Cyanate transport via proton symport, no gene assigned.
- D-Galactarate [extracellular space] + H+ [extracellular space] <-> D-Galactarate [cytosol] + H+ [cytosol]. D-galactarte transport via proton symport, reversible, no gene assigned.
- H+ [extracellular space] + Phenylpropanoate [extracellular space] <-> H+ [cytosol] + Phenylpropanoate [cytosol]. 3-phenylpropionate transport via proton symport, reversible, encoded by WP_040575275.1.